Beta-alanine biosynthesis in Oryza glaberrima

Class: Amino-acid biosynthesis. Proteins placed by automatic annotation (unreviewed entries).

Other members. Genes: LOC127764436 (I1P416)
